MapMan bin: RNA processing > mRNA silencing > miRNA pathway > miRNA recruiting factor (AGO1/AGO10)
Species: Musa acuminata
Database: MapMan bin assignment (PLAZA 5.0)
Identifier: 16.9.2.7
Parent bin: RNA processing > mRNA silencing > miRNA pathway

Genes assigned to this bin (7):
Ma00_g00420, Ma01_g02450, Ma01_g11210, Ma03_g15110, Ma04_g37250, Ma06_g06940, Ma07_g13080
